L-serine biosynthesis in Kushneria phosphatilytica

Class: Amino-acid biosynthesis. Proteins placed by automatic annotation (unreviewed entries).

Sub-pathway: L-serine from 3-phospho-D-glycerate
Step 1 of 3: phosphoglycerate dehydrogenase (EC 1.1.1.95); 2-oxoglutarate reductase (EC 1.1.1.399). Genes: serA (FY550_00325, A0A5C0ZTL6)
  (2R)-3-phosphoglycerate + NAD(+) = 3-phosphooxypyruvate + NADH + H(+) [RHEA:12641]
  (R)-2-hydroxyglutarate + NAD(+) = 2-oxoglutarate + NADH + H(+) [RHEA:49612]
Step 2 of 3: phosphoserine transaminase (EC 2.6.1.52). Genes: serC (FY550_09800, A0A1S1NXT4)
  O-phospho-L-serine + 2-oxoglutarate = 3-phosphooxypyruvate + L-glutamate [RHEA:14329]
  4-(phosphooxy)-L-threonine + 2-oxoglutarate = (R)-3-hydroxy-2-oxo-4-phosphooxybutanoate + L-glutamate [RHEA:16573]
Step 3 of 3: phosphoserine phosphatase (EC 3.1.3.3). Genes: serB (FY550_11305, A0A1S1NPI2)
  O-phospho-D-serine + H2O = D-serine + phosphate [RHEA:24873]
  O-phospho-L-serine + H2O = L-serine + phosphate [RHEA:21208]
